L-tryptophan biosynthesis in Zhouia amylolytica AD3

Class: Amino-acid biosynthesis. Proteins placed by automatic annotation (unreviewed entries).

Sub-pathway: L-tryptophan from chorismate
Step 2 of 5: anthranilate phosphoribosyltransferase (EC 2.4.2.18). Genes: trpD (P278_03310, W2URW7)
  N-(5-phospho-beta-D-ribosyl)anthranilate + diphosphate = 5-phospho-alpha-D-ribose 1-diphosphate + anthranilate [RHEA:11768]
Step 3 of 5: phosphoribosylanthranilate isomerase (EC 5.3.1.24). Genes: trpF (P278_03290, W2USC7)
  N-(5-phospho-beta-D-ribosyl)anthranilate = 1-(2-carboxyphenylamino)-1-deoxy-D-ribulose 5-phosphate [RHEA:21540]
Step 4 of 5: indole-3-glycerol-phosphate synthase (EC 4.1.1.48). Genes: P278_03300 (W2USG7)
  1-(2-carboxyphenylamino)-1-deoxy-D-ribulose 5-phosphate + H(+) = (1S,2R)-1-C-(indol-3-yl)glycerol 3-phosphate + CO2 + H2O [RHEA:23476]
Step 5 of 5: tryptophan synthase (EC 4.2.1.20). Genes: trpA (P278_03270, W2UTP9), trpB (P278_03280, W2UU88)
  (1S,2R)-1-C-(indol-3-yl)glycerol 3-phosphate + L-serine = D-glyceraldehyde 3-phosphate + L-tryptophan + H2O [RHEA:10532]
